# Basal transcription factors - Caretta caretta (Loggerhead turtle)
KEGG pathway ccay03022
Organism: Caretta caretta (Loggerhead turtle) (Eukaryotes > Animals > Reptiles > Testudines)
The steps and any description are KEGG's general ones. This genome's genes are matched to them by orthology.
Class: Genetic Information Processing > Transcription

[Genes]
- CDK7 (125636464): cyclin-dependent kinase 7 isoform X1 [K02202; EC 2.7.11.22, 2.7.11.23]
- TBP (125633934): TATA-box-binding protein [K03120]
- TBPL1 (125634154): TATA box-binding protein-like 1 [K03120]
- TBPL2 (125638511): TATA box-binding protein-like 2 [K03120]
- GTF2I (125623909): general transcription factor II-I isoform X1 [K03121]
- GTF2A1L (125633652): transcription initiation factor TFIIA large subunit [K03122]
- GTF2A1 (125639023): transcription initiation factor TFIIA large subunit [K03122]
- GTF2A2 (125644280): transcription initiation factor TFIIA small subunit [K03123]
- GTF2B (125641429): transcription initiation factor TFIIB [K03124]
- TAF1 (125642945): transcription initiation factor TFIID subunit 1 isoform X1 [K03125; EC 2.3.1.48, 2.7.11.1]
- TAF12 (125624583): transcription initiation factor TFIID subunit 12 isoform X1 [K03126]
- TAF13 (125621129): transcription initiation factor TFIID subunit 13 [K03127]
- TAF2 (125632796): transcription initiation factor TFIID subunit 2 isoform X1 [K03128]
- 125620775: transcription initiation factor TFIID subunit 4-like isoform X1 [K03129]
- TAF4B (125632388): transcription initiation factor TFIID subunit 4B [K03129]
- TAF5L (125633916): TAF5-like RNA polymerase II p300/CBP-associated factor-associated factor 65 kDa subunit 5L [K03130]
- TAF5 (125640357): transcription initiation factor TFIID subunit 5 [K03130]
- TAF6 (125629653): transcription initiation factor TFIID subunit 6 isoform X1 [K03131]
- TAF7L (125642114): transcription initiation factor TFIID subunit 7-like isoform X1 [K03132]
- TAF10 (125643456): transcription initiation factor TFIID subunit 10 [K03134]
- TAF11 (125624979): transcription initiation factor TFIID subunit 11 [K03135]
- GTF2E1 (125621784): transcription initiation factor TFIIE subunit alpha [K03136]
- 125635354: transcription initiation factor TFIIE subunit alpha [K03136]
- GTF2E2 (125636126): transcription initiation factor TFIIE subunit beta [K03137]
- GTF2F1 (125627489): transcription initiation factor TFIIF subunit alpha [K03138]
- GTF2F2 (125636904): transcription initiation factor TFIIF subunit beta [K03139; EC 5.6.2.-]
- GTF2H1 (125639215): general transcription factor IIH subunit 1 isoform X1 [K03141]
- GTF2H2 (125636344): general transcription factor IIH subunit 2-like [K03142]
- GTF2H3 (125622788): general transcription factor IIH subunit 3 isoform X1 [K03143]
- GTF2H4 (125621588): general transcription factor IIH subunit 4 isoform X1 [K03144]
- CCNH (125637466): cyclin-H isoform X1 [K06634]
- MNAT1 (125638587): CDK-activating kinase assembly factor MAT1 isoform X1 [K10842]
- ERCC3 (125644812): general transcription and DNA repair factor IIH helicase subunit XPB [K10843; EC 5.6.2.4]
- ERCC2 (125629081): general transcription and DNA repair factor IIH helicase subunit XPD isoform X1 [K10844; EC 5.6.2.3]
- GTF2H5 (125634020): general transcription factor IIH subunit 5 [K10845]
- TAF9B (125642374): transcription initiation factor TFIID subunit 9 [K14535]
- TAF8 (125624923): transcription initiation factor TFIID subunit 8 [K14649]
- TAF3 (125630531): transcription initiation factor TFIID subunit 3 [K14650]
- TAF15 (125624132): transcription initiation factor TFIID subunit 15 [K14651]
